5-phospho-alpha-D-ribose 1-diphosphate biosynthesis in Limosilactobacillus coleohominis 101-4-CHN

Class: Metabolic intermediate biosynthesis. Proteins placed by automatic annotation (unreviewed entries).

Sub-pathway: 5-phospho-alpha-D-ribose 1-diphosphate from D-ribose 5-phosphate (route I)
Step 1 of 1: ribose-phosphate diphosphokinase (EC 2.7.6.1). Genes: prs (HMPREF0501_00035, C7XTF0), prs (HMPREF0501_01402, C7XXB7)
  D-ribose 5-phosphate + ATP = 5-phospho-alpha-D-ribose 1-diphosphate + AMP + H(+) [RHEA:15609]
